Reactions with no subsystem in Mastigocladopsis repens PCC 10914
Subsystem of EMBL GEMs Mastigocladopsis repens PCC 10914, a genome-scale metabolic model of Mastigocladopsis repens PCC 10914. It holds 14 reactions and 12 genes.

1. Cysteine transaminase irreversible, EC 2.6.1.3
   L-Glutamate + Mercaptopyruvate -> 2-Oxoglutarate + L-Cysteine  (cytosol)

2. Biomass reaction
   0.000215957 10-Formyltetrahydrofolate + 0.497466 L-Alanine + 0.000215957 S-Adenosyl-L-methionine + 0.286451 L-Arginine + 0.233442 L-Asparagine + 0.233442 L-Aspartate + 52.4155 ATP + 0.00504062 Calcium + 0.00504062 Chloride + 0.000557809 CoA + 9.68419e-05 Co2+ + 0.129292 CTP + 0.000686609 Cu2+ + 0.0886878 L-Cysteine + 0.0253397 DATP + 0.0261638 DCTP + 0.0261638 DGTP + 0.0253397 DTTP + 0.000215957 FAD + 0.00650293 Fe2+ + 0.00756142 Fe3+ + 0.254849 L-Glutamine + 0.254849 L-Glutamate + 0.59329 Glycine + 0.208303 GTP + 47.0666 H2O + 0.0917461 L-Histidine + 0.281354 L-Isoleucine + 0.189029 Potassium + 0.436303 L-Leucine + 0.332324 L-Lysine + 0.148832 L-Methionine + 0.00840103 Magnesium + 0.000215957 5,10-Methylenetetrahydrofolate + 0.000669178 Mn2+ + 9.68419e-05 Menaquinol 8 + 0.00177318 NAD+ + 0.000432883 NADP+ + 0.179414 L-Phenylalanine + 0.214074 L-Proline + 0.000215957 Pyridoxal 5'-phosphate + 0.000215957 Riboflavin + 0.208977 L-Serine + 0.004201 Sulfate + 0.000215957 5,6,7,8-Tetrahydrofolate + 0.000215957 Thiamine diphosphate + 0.245675 L-Threonine + 0.0550478 L-Tryptophan + 0.133541 L-Tyrosine + 0.0968419 Undecaprenyl-diphospho-N-acetylmuramoyl-(N-acetylglucosamine)-L-ala-D-glu-meso-2,6-diaminopimeloyl-D-ala-D-ala + 0.139553 UTP + 0.409798 L-Valine + 0.000330231 Zinc -> 52.2462 ADP + 52.2462 H+ + 52.242 Phosphate + 0.749462 Diphosphate  (cytosol)

3. NAD(P)H-flavin oxidoreductase, EC 1.5.1.39
   Reduced FMN + NADP+ -> FMN + H+ + NADPH  (cytosol)
   Genes: WP_017317751.1

4. Flavodoxin reductase (NADPH), EC 1.19.1.1, 1.19.1.
   H+ + NADPH + Flavodoxin (oxidized) - obsolete -> NADP+ + Flavodoxin (reduced) - obsolete  (cytosol)
   Genes: WP_026082400.1 and WP_026082728.1

5. Glutaredoxin reductase, EC 1.8.4.2
   Glutaredoxin (oxidized) + 2 Reduced glutathione -> Glutaredoxin (reduced) + Oxidized glutathione  (cytosol)
   Genes: WP_017315355.1 or WP_026082409.1

6. Acetohydroxy acid isomeroreductase, EC 1.1.1.86
   (S)-2-Acetolactate + H+ + NADPH -> (R)-2,3-Dihydroxy-3-methylbutanoate + NADP+  (cytosol)
   Genes: WP_017318614.1

7. Methylmalonate semialdehyde dehydrogenase
   CoA + NAD+ + 2R 2 Methyl 3 oxopropanoate -> CO2 + NADH + Propanoyl-CoA  (cytosol)
   Genes: WP_017316515.1

8. Nicotinate phosphoribosyltransferase
   Nicotinate D-ribonucleotide + Diphosphate <-> H+ + Nicotinate + 5-Phospho-alpha-D-ribose 1-diphosphate  (cytosol)
   Genes: WP_017319329.1

9. OP4ENH3, EC 4.2.1.80
   H2O + 2-Oxopent-4-enoate -> 4-Hydroxy-2-oxopentanoate  (cytosol)

10. HOPNTAL3, EC 4.1.3.39
   4-Hydroxy-2-oxopentanoate -> Acetaldehyde + Pyruvate  (cytosol)

11. L-alanine dehydrogenase, EC 1.4.1.1
   H+ + NADH + Ammonium + Pyruvate -> L-Alanine + H2O + NAD+  (cytosol)
   Genes: WP_017315804.1

12. PPGKr, EC 3.1.3.9
   D-Glucose 6-phosphate + H2O -> D-Glucose + Phosphate  (cytosol)
   Genes: WP_026082809.1

13. Arsenate reductase (thioredoxin), EC 1.20.4.4
   Arsenate + Reduced thioredoxin -> Arsenite + H2O + Oxidized thioredoxin  (cytosol)
   Genes: WP_017315687.1

14. Ferredoxin thioredoxin reductase, EC 1.8.7.2
   2 H+ + Oxidized thioredoxin + 2 Reduced ferredoxin -> Reduced thioredoxin + 2 Oxidized ferredoxin  (cytosol)
   Genes: WP_017315504.1

Genes: WP_017315804.1, WP_017315687.1, WP_017317751.1, WP_026082400.1, WP_026082728.1, WP_017315504.1, WP_017315355.1, WP_026082409.1, WP_017318614.1, WP_017316515.1, WP_017319329.1, WP_026082809.1